L-serine biosynthesis in Hyunsoonleella flava

Class: Amino-acid biosynthesis. Proteins placed by automatic annotation (unreviewed entries).

Sub-pathway: L-serine from 3-phospho-D-glycerate
Step 2 of 3: phosphoserine transaminase (EC 2.6.1.52). Genes: serC (EYD45_15225, A0A4V2J9T0)
  O-phospho-L-serine + 2-oxoglutarate = 3-phosphooxypyruvate + L-glutamate [RHEA:14329]
  4-(phosphooxy)-L-threonine + 2-oxoglutarate = (R)-3-hydroxy-2-oxo-4-phosphooxybutanoate + L-glutamate [RHEA:16573]
